EMBL GEMs Marinomonas profundimaris D104: Methylglyoxal Metabolism
Organism: Marinomonas profundimaris D104
4 reactions and 7 genes.
The model file names no subsystems; reactions are grouped by the subsystem or pathway that their identifiers have in BiGG, VMH, KEGG or MetaCyc, so a group may be only a fragment of its pathway.

1. Methylglyoxal synthase, EC 4.2.3.3
   Dihydroxyacetone phosphate → Methylglyoxal + Phosphate  (cytosol)
   Genes: WP_024025005.1 (can also be spontaneous)

2. Aldose reductase (methylglyoxal), EC 1.1.1.-
   H+ + Methylglyoxal + NADPH → Acetol + NADP+  (cytosol)
   Genes: WP_024024659.1

3. Lactoylglutathione lyase, EC 4.4.1.5
   Reduced glutathione + Methylglyoxal → (R)-S-Lactoylglutathione  (cytosol)
   Genes: WP_024022630.1 or WP_024024027.1 or WP_024025352.1

4. Hydroxyacylglutathione hydrolase, EC 3.1.2.6
   H2O + (R)-S-Lactoylglutathione → Reduced glutathione + H+ + D-Lactate  (cytosol)
   Genes: WP_024022836.1 or WP_024024969.1

Genes: WP_024024659.1, WP_024022836.1, WP_024024969.1, WP_024022630.1, WP_024024027.1, WP_024025352.1, WP_024025005.1